Myo-inositol degradation into acetyl-CoA in Paenibacillus montanisoli

Class: Polyol metabolism. Proteins placed by automatic annotation (unreviewed entries).

Sub-pathway: acetyl-CoA from myo-inositol
Step 5 of 7: 5-dehydro-2-deoxygluconokinase (EC 2.7.1.92). Genes: iolC (DL346_21180, A0A328TVP6)
  5-dehydro-2-deoxy-D-gluconate + ATP = 6-phospho-5-dehydro-2-deoxy-D-gluconate + ADP + H(+) [RHEA:13497]
Step 7 of 7: methylmalonate-semialdehyde dehydrogenase (CoA acylating) (EC 1.2.1.27). Genes: mmsA (DL346_21175, A0A328TWJ7)
  3-oxopropanoate + NAD(+) + CoA + H2O = hydrogencarbonate + acetyl-CoA + NADH + H(+) [RHEA:76615]
  2-methyl-3-oxopropanoate + NAD(+) + CoA + H2O = propanoyl-CoA + hydrogencarbonate + NADH + H(+) [RHEA:20804]
